A KEGG organism pathway
Organism: Shewanella spartinae (Prokaryotes > Bacteria > other Gammaproteobacteria > Shewanella)
Genes are placed on KEGG's reference pathway by orthology. The organism may not use every step.

[Reactions]
* Homogentisate => 4-Maleylacetoacetate. Homogentisate + Oxygen <=> 4-Maleylacetoacetate (R02519, EC 1.13.11.5). Catalysed by homogentisate 1,2-dioxygenase: K0I31_11280.
* 4-Maleylacetoacetate <=> 4-Fumarylacetoacetate (R03181, EC 5.2.1.2). Catalysed by maleylacetoacetate isomerase: maiA (K0I31_07390).
* 4-Fumarylacetoacetate => Fumarate + Acetoacetate. Acetoacetate + Fumarate <=> 4-Fumarylacetoacetate + H2O (R01364, EC 3.7.1.2). Catalysed by fumarylacetoacetate (FAA) hydrolase: K0I31_07385.

This pathway is Styrene degradation - Shewanella spartinae.
KEGG pathway sspa00643
Class: Metabolism > Xenobiotics biodegradation and metabolism
